Pathway: Biosynthesis of various plant secondary metabolites - Rufibacter tibetensis
KEGG pathway rti00999
Organism: Rufibacter tibetensis (Prokaryotes > Bacteria > Bacteroidota > Rufibacter)
The steps and any description are KEGG's general ones. This genome's genes are matched to them by orthology.
Class: Metabolism > Biosynthesis of other secondary metabolites

[Reactions]
* L-Methionine => S-Adenosyl-L-methionine. Orthophosphate + Diphosphate + S-Adenosyl-L-methionine <=> ATP + L-Methionine + H2O (R00177, EC 2.5.1.6). Catalysed by S-adenosylmethionine synthetase: DC20_11210.
* cis-beta-D-Glucosyl-2-hydroxycinnamate => cis-2-Hydroxycinnamate. cis-beta-D-Glucosyl-2-hydroxycinnamate + H2O <=> cis-2-Hydroxycinnamate + D-Glucose (R04998, EC 3.2.1.21). Catalysed by beta-glucosidase: DC20_05230, DC20_06460; beta-glucosidase: DC20_09465.
